Organism: Cyanidioschyzon merolae
Source: MapMan bin assignment (Mercator4 X4, Ensembl Plants 39)

Genes assigned to this bin (1):
- CYME_CMS035C (ferrochelatase)

MapMan bin: Coenzyme metabolism > tetrapyrrol biosynthesis > heme synthesis and modification > ferrochelatase
Identifier: 7.12.5.1
Parent bin: Coenzyme metabolism > tetrapyrrol biosynthesis > heme synthesis and modification
